# RNA processing > organelle machinery > post-transcriptional gene expression regulation > plastidial mRNA processing factor (CRP1)

Organism: Carica papaya
Source: MapMan bin assignment (PLAZA 5.0)

Genes assigned to this bin (1):
- Cpa.g.sc26.199

Identifier: 16.11.5.2
Parent bin: RNA processing > organelle machinery > post-transcriptional gene expression regulation
